# Amino acid metabolism > degradation > arginine > urease accessory protein activities

Organism: Ananas comosus
Source: MapMan bin assignment (PLAZA 5.0)

Amino acid metabolism > degradation > arginine > urease accessory protein activities > urease accessory protein (ureD) (1):
- Aco008350

Amino acid metabolism > degradation > arginine > urease accessory protein activities > urease accessory protein (ureF) (1):
Aco006618

Amino acid metabolism > degradation > arginine > urease accessory protein activities > urease accessory protein (ureG) (1):
Aco006225

Identifier: 4.2.1.3
Parent bin: Amino acid metabolism > degradation > arginine
Child terms with annotated genes: Amino acid metabolism > degradation > arginine > urease accessory protein activities > urease accessory protein (ureD) (1); Amino acid metabolism > degradation > arginine > urease accessory protein activities > urease accessory protein (ureF) (1); Amino acid metabolism > degradation > arginine > urease accessory protein activities > urease accessory protein (ureG) (1)
